Adenosylcobalamin biosynthesis in Leptospira idonii

Class: Cofactor biosynthesis. Proteins placed by automatic annotation (unreviewed entries).

Sub-pathway: adenosylcobalamin from cob(II)yrinate a,c-diamide
Step 2 of 7: corrinoid adenosyltransferase (EC 2.5.1.17). Genes: EHS15_15245 (A0A4R9LWQ3)
  2 cob(II)alamin + reduced [electron-transfer flavoprotein] + 2 ATP = 2 adenosylcob(III)alamin + 2 triphosphate + oxidized [electron-transfer flavoprotein] + 3 H(+) [RHEA:28671]
  2 cob(II)yrinate a,c diamide + reduced [electron-transfer flavoprotein] + 2 ATP = 2 adenosylcob(III)yrinate a,c-diamide + 2 triphosphate + oxidized [electron-transfer flavoprotein] + 3 H(+) [RHEA:11528]
Step 7 of 7: adenosylcobinamide-GDP ribazoletransferase (EC 2.7.8.26). Genes: cobS (EHS15_10770, A0A4R9M2Q8)
  alpha-ribazole + adenosylcob(III)inamide-GDP = adenosylcob(III)alamin + GMP + H(+) [RHEA:16049]
  alpha-ribazole 5'-phosphate + adenosylcob(III)inamide-GDP = adenosylcob(III)alamin 5'-phosphate + GMP + H(+) [RHEA:23560]
